4-aminobutanoate degradation in Lachancea dasiensis

Class: Amino-acid degradation. Proteins placed by automatic annotation (unreviewed entries).

Member: succinate-semialdehyde dehydrogenase (NAD(+)) (EC 1.2.1.24); succinate-semialdehyde dehydrogenase [NAD(P)(+)] (EC 1.2.1.16); succinate-semialdehyde dehydrogenase (NADP(+)) (EC 1.2.1.79). Genes: LADA_0F05798G (A0A1G4JK36)
  succinate semialdehyde + NAD(+) + H2O = succinate + NADH + 2 H(+) [RHEA:13217]
  succinate semialdehyde + NADP(+) + H2O = succinate + NADPH + 2 H(+) [RHEA:13213]
